Amino acid metabolism > biosynthesis > aspartate family > asparagine > asparagine aminotransaminase
Pisum sativum, MapMan bin assignment (PLAZA 5.0)

Identifier: 4.1.2.1.3
Parent bin: Amino acid metabolism > biosynthesis > aspartate family > asparagine

Genes assigned to this bin (4):
- Psat4g095360
- Psat5g194960
- Psat4g095320
- Psat2g019120
